Coenzyme A biosynthesis in Paractinoplanes abujensis

Class: Cofactor biosynthesis. Proteins placed by automatic annotation (unreviewed entries).

Sub-pathway: CoA from (R)-pantothenate
Step 1 of 5: pantothenate kinase (EC 2.7.1.33). Genes: coaX (BKA14_006569, A0A7W7CXE2)
  (R)-pantothenate + ATP = (R)-4'-phosphopantothenate + ADP + H(+) [RHEA:16373]
Step 3 of 5: phosphopantothenoylcysteine decarboxylase (EC 4.1.1.36); phosphopantothenate--cysteine ligase (CTP) (EC 6.3.2.5). Genes: coaBC (BKA14_008476, A0A7W7D3J3)
  N-[(R)-4-phosphopantothenoyl]-L-cysteine + H(+) = (R)-4'-phosphopantetheine + CO2 [RHEA:16793]
  (R)-4'-phosphopantothenate + L-cysteine + CTP = N-[(R)-4-phosphopantothenoyl]-L-cysteine + CMP + diphosphate + H(+) [RHEA:19397]
Step 4 of 5: pantetheine-phosphate adenylyltransferase (EC 2.7.7.3). Genes: coaD (BKA14_007382, A0A7W7CZE9)
  (R)-4'-phosphopantetheine + ATP + H(+) = 3'-dephospho-CoA + diphosphate [RHEA:19801]
Step 5 of 5: dephospho-CoA kinase (EC 2.7.1.24). Genes: coaE (BKA14_004373, A0A7W7G3H5)
  3'-dephospho-CoA + ATP = ADP + CoA + H(+) [RHEA:18245]
